Phytoene biosynthesis in Streptomyces tsukubensis NRRL18488

Class: Carotenoid biosynthesis. Proteins placed by automatic annotation (unreviewed entries).

Other members. Genes: hpnD (STSU_004350, I2N9L1), STSU_002950 (I2NAG3)
